Organism: Acer truncatum
Source: MapMan bin assignment (PLAZA 5.0)

Genes assigned to this bin (2):
- Atru.chr3.1157
- Atru.chr3.1173

MapMan bin: Cytoskeleton organisation > microfilament network > actin polymerisation > SCAR/WAVE ARP2/3-activating complex > component BRK1
Identifier: 20.2.2.2.3
Parent bin: Cytoskeleton organisation > microfilament network > actin polymerisation > SCAR/WAVE ARP2/3-activating complex
